Organism: Mus musculus (translated from human by orthology)

Regulation collected from pathway and interaction resources:
Binding partners, no direction known: Lhx8 [HINT, HuRI, IntAct; PMID 33961781, 32296183]; Tcf12 [HINT, HuRI; PMID 33961781]; Tcf4 [HINT, HuRI; PMID 33961781]

Target: Figla
Identifier: O55208
Protein name: Factor in the germline alpha